LPS lipid A biosynthesis in Sphingomonas cavernae

Class: Bacterial outer membrane biogenesis. Proteins placed by automatic annotation (unreviewed entries).

Member: glucosamine-1-phosphate N-acetyltransferase (EC 2.3.1.157); UDP-N-acetylglucosamine diphosphorylase (EC 2.7.7.23). Genes: glmU (D3876_16665, A0A418W692)
  alpha-D-glucosamine 1-phosphate + acetyl-CoA = N-acetyl-alpha-D-glucosamine 1-phosphate + CoA + H(+) [RHEA:13725]
  N-acetyl-alpha-D-glucosamine 1-phosphate + UTP + H(+) = UDP-N-acetyl-alpha-D-glucosamine + diphosphate [RHEA:13509]
